Organism: Trichoderma parareesei. Proteins placed by automatic annotation (unreviewed entries).

Member: pyridoxal 5'-phosphate synthase (glutamine hydrolyzing) (EC 4.3.3.6). Genes: A9Z42_0008570 (A0A2H2ZKR0)
  aldehydo-D-ribose 5-phosphate + D-glyceraldehyde 3-phosphate + L-glutamine = pyridoxal 5'-phosphate + L-glutamate + phosphate + 3 H2O + H(+) [RHEA:31507]

Pathway: pyridoxal 5'-phosphate biosynthesis (cofactor biosynthesis) in Trichoderma parareesei.
